Phosphoinositides biosynthesis in Ostreococcus lucimarinus

Organism: Ostreococcus lucimarinus. PlantSEED functional roles with their genes and reactions; genes were assigned by protein similarity to curated Arabidopsis enzymes.

Inositol-1-phosphate synthase (EC 5.5.1.4)
  genes: 36109
  alpha-D-Glucose 6-phosphate => Inositol 3-phosphate
Inositol-1-monophosphatase (EC 3.1.3.25)
  genes: 38679
  H2O + Inositol 3-phosphate => Phosphate + L-Inositol
CDP-diacylglycerol--inositol 3-phosphatidyltransferase (EC 2.7.8.11)
  genes: 7533
  L-Inositol + CDPDIACYLGLYCEROL <=> CMP + H+ + L-1-phosphatidyl-inositols
Phosphatidylinositol 3-kinase (EC 2.7.1.137)
  genes: 34142
  ATP + L-1-phosphatidyl-inositols <=> ADP + H+ + CPD-177
Phosphatidylinositol 4-kinase beta (EC 2.7.1.67)
  genes: 40667
  ATP + L-1-phosphatidyl-inositols <=> ADP + H+ + CPD-1108
Phophatidylinositol-4-phosphate 5-kinase (EC 2.7.1.68)
  genes: 850, 18669
  ATP + CPD-1108 <=> ADP + H+ + PHOSPHATIDYL-MYO-INOSITOL-45-BISPHOSPHA

Class: Lipids

MetaCyc pathways covered: myo-inositol biosynthesis; 3-phosphoinositide biosynthesis